2588991.3 (emmamglass/ProbioticsAndWomensHealth): Inositol phosphate metabolism
Organism: Streptococcus symci
3 reactions and 2 genes.
The model file names no subsystems; reactions are grouped by the subsystem or pathway that their identifiers have in BiGG, VMH, KEGG or MetaCyc, so a group may be only a fragment of its pathway.
Gene identifiers with a prefix, such as spv:SPH_1534, appear to be sequence matches in KEGG and can belong to other species.

reaction | equation | compartment | EC | gene rule | PMID
1D-myo-Inositol 1-phosphate phosphohydrolase | Inositol 1-phosphate + H2O → L-Inositol + Phosphate | cytosol | 3.1.3.25 | spv:SPH_1534 | -
1D-myo-Inositol 4-phosphate phosphohydrolase | Inositol 4-phosphate + H2O → Phosphate + L-Inositol | cytosol | 3.1.3.25 | spv:SPH_1534 | -
scyllo-inositol:NADP+ oxidoreductase | scyllo-Inositol + NADP ⇌ 2-Inosose + NADPH + H+ | cytosol | 1.1.1.-, 1.1.1.371 | acit:HPK19_15385 | -

Genes: spv:SPH_1534, acit:HPK19_15385